Organism: Arabidopsis thaliana
Source: MapMan bin assignment (Mercator4 X4, Ensembl Plants 39)

Genes assigned to this bin (2):
- AT4G30910 (Cytosol aminopeptidase family protein)
- LAP1 (Cytosol aminopeptidase family protein)

MapMan bin: Protein degradation > peptidase families > metallopeptidase activities > aminopeptidase activities > M17 leucyl aminopeptidase (LAP)
Identifier: 19.5.5.6.3
Parent bin: Protein degradation > peptidase families > metallopeptidase activities > aminopeptidase activities
